# Cytoskeleton organisation > microfilament network > actin polymerisation > villin actin-crosslinking factor

Organism: Chenopodium quinoa
Source: MapMan bin assignment (MapMan store resource 546)

Genes assigned to this bin (6):
- aur62020121-ra
- aur62033241-ra
- aur62026043-ra
- aur62024454-ra
- aur62001656-ra
- aur62021324-ra

Identifier: 20.2.2.5
Parent bin: Cytoskeleton organisation > microfilament network > actin polymerisation
